A KEGG organism pathway
Organism: Streptomyces halobius (Prokaryotes > Bacteria > Actinomycetota > Streptomyces)
The steps and any description are KEGG's general ones. This genome's genes are matched to them by orthology.

[Reaction sequence 1 (genes listed for only part of it)]
1) Pyruvate => (R)-2-Methylmalate. Reaction R07399. No gene is listed for this step.
2) (R)-2-Methylmalate <=> 2-Methylmaleate. (R)-2-Methylmalate <=> 2-Methylmaleate + H2O (R03896, EC 4.2.1.35). Catalysed by 3-isopropylmalate/(R)-2-methylmalate dehydratase large subunit: leuC (K9S39_14710); 3-isopropylmalate/(R)-2-methylmalate dehydratase small subunit: leuD (K9S39_14705).
3) 2-Methylmaleate <=> D-erythro-3-Methylmalate. 2-Methylmaleate + H2O <=> D-erythro-3-Methylmalate (R03898, EC 4.2.1.35). Catalysed by 3-isopropylmalate/(R)-2-methylmalate dehydratase large subunit: leuC; 3-isopropylmalate/(R)-2-methylmalate dehydratase small subunit: leuD.
4) D-erythro-3-Methylmalate <=> 2-Oxobutanoate. 2-Oxobutanoate + CO2 + NADH + H+ <=> D-erythro-3-Methylmalate + NAD+ (R00994, EC 1.1.1.85). Catalysed by 3-isopropylmalate dehydrogenase: K9S39_14885.

[Further reactions]
- Pyruvate => (S)-2-Acetolactate. (S)-2-Acetolactate + CO2 <=> 2 Pyruvate (R00226, EC 2.2.1.6). Catalysed by acetolactate synthase I/II/III large subunit: K9S39_14930; acetolactate synthase I/III small subunit: ilvN (K9S39_14925).
- Itaconate <=> Itaconyl-CoA. ATP + Itaconate + CoA <=> ADP + Orthophosphate + Itaconyl-CoA (R02404, EC 6.2.1.5). Catalysed by succinyl-CoA synthetase alpha subunit: sucD (K9S39_18125); succinyl-CoA synthetase beta subunit: K9S39_03340, K9S39_06275, sucC (K9S39_18130).

[Compounds on the reference map, across all species]
Pyruvate; Acetyl-CoA; L-Glutamate; 2-Oxoglutarate; Acetate; Glyoxylate; Propanoyl-CoA; 2-Oxobutanoate; cis-Aconitate; Itaconate; Itaconyl-CoA; 4-Methylene-L-glutamate; (R)-Acetoin; (3S)-Citramalyl-CoA; 4-Methylene-L-glutamine; Mesaconate; 2-Methylmaleate; trans-Aconitate; (R)-2-Methylmalate; (S)-2-Methylmalate; 2-Hydroxyglutarate; Propanoyl phosphate; L-threo-3-Methylaspartate; (S)-2-Acetolactate; L-erythro-3-Methylmalyl-CoA; 2-Methylfumaryl-CoA; L-threo-3-Methylmalate; Methyloxaloacetate; D-threo-3-Methylmalate; D-erythro-3-Methylmalate; Parapyruvate; 4-Hydroxy-4-methylglutamate; 4-Methylene-2-oxoglutarate; 4-Methyl-L-glutamate; 2-Hydroxyparaconate

Name of this pathway: C5-Branched dibasic acid metabolism - Streptomyces halobius
KEGG pathway shau00660
Class: Metabolism > Carbohydrate metabolism

[Related pathways]
- Glycolysis / Gluconeogenesis; Citrate cycle (TCA cycle); Alanine, aspartate and glutamate metabolism; Valine, leucine and isoleucine biosynthesis; Pyruvate metabolism; Propanoate metabolism; Nicotinate and nicotinamide metabolism
